7962 (GEMsforTrophicLevels): Phenylalanine metabolism
Organism: Cyprinus carpio
6 reactions and 6 genes.

1. Phenylalanine Transaminase, Mitochondrial, EC 2.6.1.58
   AKG + phenylalanine ⇌ glutamate + phenylpyruvate  (mitochondria)
   Genes: ENSCCRG00000009061 or ENSCCRG00000009152 or ENSCCRG00000022064 or ENSCCRG00000026849

2. Formation of Phenyl-Lactate, EC 1.1.1.28
   NAD+ + Phenyllactate ⇌ H+ + NADH + phenylpyruvate  (cytosol)

3. Hydroxylation of 3- (3-Hydroxyphenyl)Propionate, EC 3.1.1.4
   H+ + NADPH + O2 + 3-(3-Hydroxy-Phenyl)Propionate → H2O + NADP+ + 3-(3-Hydroxy-Phenyl)Propionate Hydroxy Derivative  (cytosol)
   Evidence: PMID 11375750

4. Glucuronidation of 3- (3-Hydroxyphenyl)Propionate Hydroxy Derivative
   UDP-glucuronate + 3-(3-Hydroxy-Phenyl)Propionate Hydroxy Derivative → H+ + UDP + 3-(3-Hydroxy-Phenyl)Propionate Hydroxy Derivative Glucuronide  (cytosol)
   Evidence: PMID 11375750

5. Phenylacetate Coenzyme A Ligase, Mitochondrial
   ATP + CoA + phenylacetate → AMP + PPi + phenylacetyl-CoA  (mitochondria)

6. Glycine-N-Acetyltransferase
   glycine + phenylacetyl-CoA ⇌ CoA + H+ + phenylacetylglycine  (mitochondria)
   Genes: si:dkey-76k16.6 or ENSCCRG00000003282
   Evidence: PMID 18854818, 21591676

Genes: ENSCCRG00000009061, ENSCCRG00000009152, ENSCCRG00000022064, ENSCCRG00000026849, si:dkey-76k16.6, ENSCCRG00000003282